AMP biosynthesis via de novo pathway in Sediminibacillus albus

Class: Purine metabolism. Proteins placed by automatic annotation (unreviewed entries).

Sub-pathway: AMP from IMP
Step 1 of 2: adenylosuccinate synthase (EC 6.3.4.4). Genes: purA (SAMN05216243_2421, A0A1G9A6L3)
  IMP + L-aspartate + GTP = N(6)-(1,2-dicarboxyethyl)-AMP + GDP + phosphate + 2 H(+) [RHEA:15753]
Step 2 of 2: adenylosuccinate lyase (EC 4.3.2.2). Genes: SAMN05216243_2943 (A0A1G9BC00)
  N(6)-(1,2-dicarboxyethyl)-AMP = fumarate + AMP [RHEA:16853]
  (2S)-2-[5-amino-1-(5-phospho-beta-D-ribosyl)imidazole-4-carboxamido]succinate = 5-amino-1-(5-phospho-beta-D-ribosyl)imidazole-4-carboxamide + fumarate [RHEA:23920]
